# Protein homeostasis > proteolysis > serine-type peptidase activities

Organism: Utricularia gibba
Source: MapMan bin assignment (PLAZA 5.0)

Protein homeostasis > proteolysis > serine-type peptidase activities > S8-class protease (subtilisin) families (4):
- unitig_46.g18794
- unitig_749.g14043
- unitig_8.g3279
- unitig_60.g25796

Protein homeostasis > proteolysis > serine-type peptidase activities > S9-class plastidial glutamyl peptidase (CGEP) (1):
- unitig_736.g22934

Protein homeostasis > proteolysis > serine-type peptidase activities > S10-class serine carboxypeptidase (SCPL) (33):
unitig_21.g20687 unitig_26.g10597 unitig_746.g26623 unitig_46.g18426 unitig_32.g11279 unitig_22.g6094 unitig_22.g6129 unitig_21.g20717 unitig_0.g2683 unitig_899.g15365 unitig_8.g4869 unitig_744.g24211 unitig_748.g8704 unitig_8.g4162 unitig_26.g10429 unitig_749.g13330 unitig_749.g13365 unitig_22.g6089 unitig_46.g18594 unitig_8.g4870 unitig_22.g6087 unitig_744.g24208 unitig_22.g6381 unitig_744.g24212 unitig_22.g6085
unitig_22.g6086 unitig_744.g24209 unitig_699.g19798 unitig_699.g19974 unitig_744.g24213 unitig_46.g18606 unitig_748.g7201 unitig_744.g24210

Protein homeostasis > proteolysis > serine-type peptidase activities > S1-class protease (Deg) (10):
unitig_748.g7673, unitig_32.g10673, unitig_27.g24969, unitig_699.g19247, unitig_749.g13470, unitig_26.g9627, unitig_21.g20282, unitig_899.g15516, unitig_37.g12277, unitig_88.g27778

Protein homeostasis > proteolysis > serine-type peptidase activities > S16-class protease (LON) (6):
- unitig_32.g11475
- unitig_0.g773
- unitig_744.g24435
- unitig_26.g9563
- unitig_22.g6787
- unitig_21.g20157

Protein homeostasis > proteolysis > serine-type peptidase activities > S49-class plastidial protease (SppA) (2):
unitig_22.g6154, unitig_749.g14105

Protein homeostasis > proteolysis > serine-type peptidase activities > S54-class protease (RBL)) (16):
unitig_0.g2136, unitig_22.g5711, unitig_65.g29881, unitig_746.g26785, unitig_699.g19027, unitig_26.g9193, unitig_747.g21458, unitig_21.g20688, unitig_746.g26623, unitig_736.g22520, unitig_26.g9709, unitig_746.g26729, unitig_0.g2486, unitig_699.g19817, unitig_744.g24180, unitig_0.g2807

Protein homeostasis > proteolysis > serine-type peptidase activities > S28-class serine carboxypeptidase (4):
- unitig_22.g5655
- unitig_22.g5656
- unitig_578.g15821
- unitig_60.g25535

Protein homeostasis > proteolysis > serine-type peptidase activities > mitochondrion Clp-type protease complex (3):
unitig_0.g2004, unitig_37.g11985, unitig_52.g17499

Protein homeostasis > proteolysis > serine-type peptidase activities > chloroplast Clp-type protease complex (13):
unitig_0.g1050, unitig_0.g282, unitig_21.g20429, unitig_22.g6902, unitig_32.g11157, unitig_46.g18772, unitig_52.g17037, unitig_60.g25652, unitig_62.g23818, unitig_699.g19871, unitig_736.g22741, unitig_744.g24407, unitig_88.g27801

Identifier: 19.4.2
Parent bin: Protein homeostasis > proteolysis
Child terms with annotated genes: Protein homeostasis > proteolysis > serine-type peptidase activities > S8-class protease (subtilisin) families (4); Protein homeostasis > proteolysis > serine-type peptidase activities > S9-class plastidial glutamyl peptidase (CGEP) (1); Protein homeostasis > proteolysis > serine-type peptidase activities > S10-class serine carboxypeptidase (SCPL) (33); Protein homeostasis > proteolysis > serine-type peptidase activities > S1-class protease (Deg) (10); Protein homeostasis > proteolysis > serine-type peptidase activities > S16-class protease (LON) (6); Protein homeostasis > proteolysis > serine-type peptidase activities > S49-class plastidial protease (SppA) (2); Protein homeostasis > proteolysis > serine-type peptidase activities > S54-class protease (RBL)) (16); Protein homeostasis > proteolysis > serine-type peptidase activities > S28-class serine carboxypeptidase (4); Protein homeostasis > proteolysis > serine-type peptidase activities > mitochondrion Clp-type protease complex (3); Protein homeostasis > proteolysis > serine-type peptidase activities > chloroplast Clp-type protease complex (13)
